Vitamin B6 metabolism in Solilutibacter oculi
Subsystem of 2172536.3 (emmamglass/ProbioticsAndWomensHealth), a genome-scale metabolic model of Solilutibacter oculi. It holds 9 reactions and 7 genes.
The model file names no subsystems; reactions are grouped by the subsystem or pathway that their identifiers have in BiGG, VMH, KEGG or MetaCyc, so a group may be only a fragment of its pathway.
Gene identifiers with a prefix, such as lue:DCD74_01065, appear to be sequence matches in KEGG and can belong to other species.

- 4-(Phosphonooxy)-threonine + NAD <-> 2-Amino-3-oxo-4-phosphonooxybutyrate + NADH + H+ in the cytosol. NAD-dependent threonine 4-phosphate dehydrogenase (EC 1.1.1.262), encoded by lue:DCD74_01065 or rhj:HZY79_12550.
- H+ + 2-Amino-3-oxo-4-phosphonooxybutyrate -> 3-Amino-2-oxopropyl phosphate + CO2 in the cytosol. rxn05116, encoded by lue:DCD74_01065 or rhj:HZY79_12550.
- 1-deoxy-D-xylulose5-phosphate + 3-Amino-2-oxopropyl phosphate -> Pyridoxine phosphate + 2 H2O + Phosphate + H+ in the cytosol. pyridoxine 5'-phosphate synthase (EC 2.6.99.2), encoded by ctt:CtCNB1_0984 or lue:DCD74_10190.
- O2 + Pyridoxine phosphate -> Pyridoxal phosphate + H2O2 in the cytosol. 1.4.3.5 (Plastidal), encoded by lue:DCD74_00790.
- 4-(Phosphonooxy)-threonine + 2-Oxoglutarate <-> 2-Oxo-3-hydroxy-4-phosphobutanoate + L-Glutamate in the cytosol. O-Phospho-4-hydroxy-L-threonine:2-oxoglutarate aminotransferase (EC 2.6.1.52), encoded by lue:DCD74_04530.
- H2O + 4-(Phosphonooxy)-threonine -> 4-Hydroxy-L-threonine + Phosphate in the cytosol. O-Phospho-4-hydroxy-L-threonine phospho-lyase (adding water) (EC 4.2.3.1), encoded by cft:CFF04554_1068.
- Pyridoxamine phosphate + H2O + O2 -> NH3 + Pyridoxal phosphate + H2O2 in the cytosol. 1.4.3.5 (Plastidal), encoded by lue:DCD74_00790.
- Pyridoxol + O2 -> Pyridoxal + H2O2 in the cytosol. Pyridoxine:oxygen oxidoreductase (deaminating) (EC 1.1.3.12, 1.4.3.5), encoded by lue:DCD74_00790.
- PM + H2O + O2 -> NH3 + H2O2 + Pyridoxal in the cytosol. Pyridoxamine:oxygen oxidoreductase (deaminating) (EC 1.4.3.5), encoded by lue:DCD74_00790.